Lipopolysaccharide biosynthesis in Candidatus Reidiella endopervernicosa

Class: Bacterial outer membrane biogenesis. Proteins placed by automatic annotation (unreviewed entries).

Member: 3-deoxy-8-phosphooctulonate synthase (EC 2.5.1.55). Genes: kdsA (HUE57_12885, A0A6N0HXZ7)
  D-arabinose 5-phosphate + phosphoenolpyruvate + H2O = 3-deoxy-alpha-D-manno-2-octulosonate-8-phosphate + phosphate [RHEA:14053]
Member: Kdo2-lipid IVA acyltransferase (EC 2.3.1.241). Genes: lpxL (HUE57_17545, A0A6N0HZR1)
  an alpha-Kdo-(2->4)-alpha-Kdo-(2->6)-lipid IVA + a fatty acyl-[ACP] = an alpha-Kdo-(2->4)-alpha-Kdo-(2->6)-(acyl)-lipid IVA + holo-[ACP] [RHEA:69396]
